A KEGG organism pathway
Organism: Candidatus Brevifilum fermentans (Prokaryotes > Bacteria > Chloroflexota > Brevifilum)
Derived from the reference map by orthology, which does not show that the pathway is active here.
Only part of this genome's gene assignments is listed here.

[Reaction sequence 1]
Step 1: beta-D-Glucose 6-phosphate => D-Glucono-1,5-lactone 6-phosphate. beta-D-Glucose 6-phosphate + NADP+ <=> D-Glucono-1,5-lactone 6-phosphate + NADPH + H+ (R02736, EC 1.1.1.363, 1.1.1.49). Catalysed by glucose-6-phosphate 1-dehydrogenase: zwf (CFX1CAM_1495). Alternatively: beta-D-Glucose 6-phosphate + NAD+ <=> D-Glucono-1,5-lactone 6-phosphate + NADH + H+ (R10907, EC 1.1.1.363). Catalysed by glucose-6-phosphate 1-dehydrogenase: zwf.
Step 2: D-Glucono-1,5-lactone 6-phosphate => 6-Phospho-D-gluconate. D-Glucono-1,5-lactone 6-phosphate + H2O <=> 6-Phospho-D-gluconate (R02035, EC 3.1.1.31). Catalysed by 6-phosphogluconolactonase: pgl (CFX1CAM_1882).
Step 3: 6-Phospho-D-gluconate => D-Ribulose 5-phosphate. 6-Phospho-D-gluconate + NADP+ <=> D-Ribulose 5-phosphate + CO2 + NADPH + H+ (R01528, EC 1.1.1.44). Catalysed by 6-phosphogluconate dehydrogenase: gnd (CFX1CAM_0860). Alternatively: 6-Phospho-D-gluconate + NAD+ <=> D-Ribulose 5-phosphate + CO2 + NADH + H+ (R10221, EC 1.1.1.343). Catalysed by 6-phosphogluconate dehydrogenase: gnd.
Step 4: D-Ribulose 5-phosphate <=> D-Xylulose 5-phosphate (R01529, EC 5.1.3.1). Catalysed by ribulose-phosphate 3-epimerase: rpe (CFX1CAM_1571).
Step 5: From the product of step 3: D-Ribulose 5-phosphate <=> D-Ribose 5-phosphate. D-Ribose 5-phosphate <=> D-Ribulose 5-phosphate (R01056, EC 5.3.1.6). Catalysed by ribose 5-phosphate isomerase B: rpiB (CFX1CAM_1067), CFX1CAM_1712, ywlF (CFX1CAM_2230).
Step 6: D-Ribose 5-phosphate + D-Xylulose 5-phosphate <=> Sedoheptulose 7-phosphate + D-Glyceraldehyde 3-phosphate. Sedoheptulose 7-phosphate + D-Glyceraldehyde 3-phosphate <=> D-Ribose 5-phosphate + D-Xylulose 5-phosphate (R01641, EC 2.2.1.1). Catalysed by transketolase: tktB (CFX1CAM_1066), CFX1CAM_1142, CFX1CAM_1143.
Step 7: Sedoheptulose 7-phosphate + D-Glyceraldehyde 3-phosphate <=> D-Erythrose 4-phosphate + D-Fructose 6-phosphate (R08575, EC 2.2.1.2). Catalysed by transaldolase / glucose-6-phosphate isomerase: tal_pgi (CFX1CAM_1068).
Step 8: D-Erythrose 4-phosphate + D-Xylulose 5-phosphate <=> D-Fructose 6-phosphate + D-Glyceraldehyde 3-phosphate. D-Fructose 6-phosphate + D-Glyceraldehyde 3-phosphate <=> D-Erythrose 4-phosphate + D-Xylulose 5-phosphate (R01067, EC 2.2.1.1). Catalysed by transketolase: tktB, CFX1CAM_1142, CFX1CAM_1143.
Step 9: D-Fructose 6-phosphate <=> alpha-D-Glucose 6-phosphate. alpha-D-Glucose 6-phosphate <=> D-Fructose 6-phosphate (R13199, EC 5.3.1.9). Catalysed by transaldolase / glucose-6-phosphate isomerase: tal_pgi.
Step 10: alpha-D-Glucose 6-phosphate <=> beta-D-Glucose 6-phosphate (R02739, EC 5.3.1.9). Catalysed by transaldolase / glucose-6-phosphate isomerase: tal_pgi.

[Reaction sequence 2 (genes listed for only part of it)]
Step 1: D-Ribulose 5-phosphate + Formaldehyde <=> D-arabino-Hex-3-ulose 6-phosphate. Reaction R05338.
Step 2: D-arabino-Hex-3-ulose 6-phosphate <=> D-Fructose 6-phosphate. Reaction R05339.
Step 3: D-Fructose 6-phosphate => D-Fructose 1,6-bisphosphate. ATP + D-Fructose 6-phosphate <=> ADP + D-Fructose 1,6-bisphosphate (R00756, EC 2.7.1.11). Catalysed by 6-phosphofructokinase 1: pfkA (CFX1CAM_1398); ATP-dependent phosphofructokinase / diphosphate-dependent phosphofructokinase: pfkA (CFX1CAM_1258), pfkA (CFX1CAM_1837).
Step 4: D-Fructose 1,6-bisphosphate <=> D-Glyceraldehyde 3-phosphate. D-Fructose 1,6-bisphosphate <=> Glycerone phosphate + D-Glyceraldehyde 3-phosphate (R01068, EC 4.1.2.13). Catalysed by fructose-bisphosphate aldolase, class II: fba (CFX1CAM_0415).

[Further reactions]
2-Dehydro-3-deoxy-6-phospho-D-gluconate <=> D-Glyceraldehyde 3-phosphate + Pyruvate (R05605, EC 4.1.2.14). Catalysed by 2-dehydro-3-deoxyphosphogluconate aldolase / (4S)-4-hydroxy-2-oxoglutarate aldolase: CFX1CAM_0105, CFX1CAM_0512.
D-Ribose 5-phosphate <=> 5-Phospho-alpha-D-ribose 1-diphosphate. ATP + D-Ribose 5-phosphate <=> AMP + 5-Phospho-alpha-D-ribose 1-diphosphate (R01049, EC 2.7.6.1). Catalysed by ribose-phosphate pyrophosphokinase: prs (CFX1CAM_1496).
D-Glyceraldehyde => D-Glycerate. D-Glyceraldehyde + H2O + Oxidized ferredoxin <=> D-Glycerate + H+ + Reduced ferredoxin (R08571, EC 1.2.7.5). Catalysed by aldehyde:ferredoxin oxidoreductase: CFX1CAM_1238, aor (CFX1CAM_2051).
2-Dehydro-3-deoxy-D-gluconate => 2-Dehydro-3-deoxy-6-phospho-D-gluconate. ATP + 2-Dehydro-3-deoxy-D-gluconate <=> ADP + 2-Dehydro-3-deoxy-6-phospho-D-gluconate (R01541, EC 2.7.1.45). Catalysed by 2-dehydro-3-deoxygluconokinase: CFX1CAM_0511, CFX1CAM_0765.
D-Fructose 6-phosphate <=> D-Fructose 1,6-bisphosphate. Diphosphate + D-Fructose 6-phosphate <=> Orthophosphate + D-Fructose 1,6-bisphosphate (R00764, EC 2.7.1.90). Catalysed by ATP-dependent phosphofructokinase / diphosphate-dependent phosphofructokinase: pfkA.
D-Fructose 1,6-bisphosphate => D-Fructose 6-phosphate. D-Fructose 1,6-bisphosphate + H2O <=> D-Fructose 6-phosphate + Orthophosphate (R00762, EC 3.1.3.11). Catalysed by fructose-1,6-bisphosphatase II: glpX (CFX1CAM_2241).
alpha-D-Glucose 6-phosphate <=> beta-D-Fructose 6-phosphate (R02740, EC 5.3.1.9). Catalysed by transaldolase / glucose-6-phosphate isomerase: tal_pgi.
D-Glycerate => 2-Phospho-D-glycerate. D-Glycerate + ATP <=> 2-Phospho-D-glycerate + ADP (R08572, EC 2.7.1.165). Catalysed by glycerate 2-kinase: CFX1CAM_1293.
D-Ribose <=> D-Ribose 5-phosphate. ATP + D-Ribose <=> ADP + D-Ribose 5-phosphate (R01051, EC 2.7.1.15). Catalysed by ribokinase: CFX1CAM_0642.
alpha-D-Ribose 1-phosphate <=> D-Ribose 5-phosphate (R01057, EC 5.4.2.2). Catalysed by phosphoglucomutase: pgm (CFX1CAM_2034).
2-Deoxy-D-ribose 5-phosphate <=> D-Glyceraldehyde 3-phosphate. 2-Deoxy-D-ribose 5-phosphate <=> D-Glyceraldehyde 3-phosphate + Acetaldehyde (R01066, EC 4.1.2.4). Catalysed by deoxyribose-phosphate aldolase: deoC (CFX1CAM_1362), deoC (CFX1CAM_1713).
Deoxyribose <=> 2-Deoxy-D-ribose 5-phosphate. 2-Deoxy-D-ribose 5-phosphate + ADP <=> Deoxyribose + ATP (R02750, EC 2.7.1.15). Catalysed by ribokinase: CFX1CAM_0642.

This pathway is Pentose phosphate pathway - Candidatus Brevifilum fermentans.
KEGG pathway abat00030
Class: Metabolism > Carbohydrate metabolism

[Modules complete in this genome]
Pentose phosphate pathway (Pentose phosphate cycle) (M00004)
PRPP biosynthesis, ribose-5P => PRPP (M00005)
Pentose phosphate pathway, oxidative phase, glucose-6P => ribulose-5P (M00006)
Pentose phosphate pathway, non-oxidative phase, fructose-6P => ribose-5P (M00007)
